One subsystem of EMBL GEMs Martelella mediterranea DSM 17316 MACL11, a genome-scale metabolic model of Martelella mediterranea DSM 17316 MACL11: 16 reactions and 23 genes.
The model file names no subsystems; reactions are grouped by the subsystem or pathway that their identifiers have in BiGG, VMH, KEGG or MetaCyc, so a group may be only a fragment of its pathway.

reaction | equation | compartment | EC | gene rule | PMID
Allantoate amidinohydrolase  reversible | Allantoate + H2O ⇌ (-)-Ureidoglycolate + Urea | cytosol | 3.5.3.4 | WP_018063548.1 or WP_018066114.1 | -
Phosphoribosylpyrophosphate synthetase | ATP + Alpha-D-Ribose 5-phosphate ⇌ AMP + H+ + 5-Phospho-alpha-D-ribose 1-diphosphate | cytosol | 2.7.6.1 | WP_018065791.1 or WP_018066727.1 | -
ATP phosphoribosyltransferase | ATP + 5-Phospho-alpha-D-ribose 1-diphosphate → Diphosphate + 1-(5-Phosphoribosyl)-ATP | cytosol | 2.4.2.17 | WP_018063496.1 | -
Phosphoribosyl-ATP pyrophosphatase | H2O + 1-(5-Phosphoribosyl)-ATP → H+ + Diphosphate + 1-(5-Phosphoribosyl)-AMP | cytosol | 3.6.1.31 | WP_018064903.1 or WP_018065643.1 | -
Phosphoribosyl-AMP cyclohydrolase | H2O + 1-(5-Phosphoribosyl)-AMP → 1-(5-Phosphoribosyl)-5-[(5-phosphoribosylamino)methylideneamino]imidazole-4-carboxamide | cytosol | 3.5.4.19 | WP_018064903.1 or WP_018065643.1 | -
1-(5-phosphoribosyl)-5-[(5-phosphoribosylamino)methylideneamino)imidazole-4-carboxamide isomerase | 1-(5-Phosphoribosyl)-5-[(5-phosphoribosylamino)methylideneamino]imidazole-4-carboxamide ⇌ 5-[(5-phospho-1-deoxyribulos-1-ylamino)methylideneamino]-1-(5-phosphoribosyl)imidazole-4-carboxamide | cytosol | 5.3.1.16 | WP_026173493.1 | -
Imidazole-glycerol-3-phosphate synthase | L-Glutamine + 5-[(5-phospho-1-deoxyribulos-1-ylamino)methylideneamino]-1-(5-phosphoribosyl)imidazole-4-carboxamide → 5-Amino-1-(5-Phospho-D-ribosyl)imidazole-4-carboxamide + D-erythro-1-(Imidazol-4-yl)glycerol 3-phosphate + L-Glutamate + H+ | cytosol | 4.1.3.- | WP_018064900.1 and WP_018064902.1 | -
Imidazoleglycerol-phosphate dehydratase | D-erythro-1-(Imidazol-4-yl)glycerol 3-phosphate → H2O + 3-(Imidazol-4-yl)-2-oxopropyl phosphate | cytosol | 4.2.1.19 | WP_018064899.1 | -
Histidinol-phosphate transaminase | L-Glutamate + 3-(Imidazol-4-yl)-2-oxopropyl phosphate → 2-Oxoglutarate + L-Histidinol phosphate | cytosol | 2.6.1.9 | WP_018066573.1 | -
Histidinol-phosphatase | H2O + L-Histidinol phosphate → L-Histidinol + Phosphate | cytosol | 3.1.3.15 | WP_026173738.1 | -
Histidinol dehydrogenase | H2O + L-Histidinol + 2 NAD+ → 3 H+ + L-Histidine + 2 NADH | cytosol | 1.1.1.23 | WP_018064341.1 or WP_018067039.1 or WP_018067051.1 or WP_018067564.1 | -
Histidase r | L-Histidine → Ammonium + Urocanate | cytosol | 4.3.1.3 | WP_018065185.1 or WP_079921033.1 | -
Urocanase | H2O + Urocanate → 4-Imidazolone-5-propanoate | cytosol | 4.2.1.49 | WP_018065183.1 | -
Imidazolonepropionase | H2O + 4-Imidazolone-5-propanoate → H+ + N-Formimidoyl-L-glutamate | cytosol | 3.5.2.7 | WP_018065186.1 | -
FORGLUIH | 2 H+ + H2O + N-Formimidoyl-L-glutamate → Ammonia + N-Formyl-L-glutamate | cytosol | 3.5.3.13 | WP_018065187.1 | -
N-Formyl-L-glutamate amidohydrolase | H2O + N-Formyl-L-glutamate → Formate + L-Glutamate + 2 H+ | cytosol | 3.5.1.68 | WP_018065184.1 | -

Subsystem: Histidine metabolism